ammonia assimilation cycle II

Organism: Miscanthus sinensis
Source: MsinensisCyc enzyme list, placed on PMN pathways by enzyme name (computationally predicted pathway/genome database)

Steps:
1. ammonium + L-glutamate + ATP => H+ + L-glutamine + ADP + phosphate (EC 6.3.1.2; GLUTAMINESYN-RXN)
   enzyme: glutamine synthetase, encoded by Misin11G239600, Misin02G094200, Misin02G436400, Misin08G281500, Misin02G200800, Misin01G108900, Misin01G208600, Misin01G431200, Misin17G125800, Misin03G074400, Misin07G491000
2. 2-oxoglutarate + L-glutamine + 2 reduced ferredoxin [iron-sulfur] cluster + 2 H+ => 2 L-glutamate + 2 oxidized ferredoxin [iron-sulfur] cluster (EC 1.4.7.1; GLUTAMATE-SYNTHASE-FERREDOXIN-RXN)
   enzyme: glutamate dehydrogenase (ferredoxin), encoded by MisinT090500, MisinT090400, MisinT286100, Misin04G382000, Misin04G382100, Misin19G277900, Misin09G211200, Misin07G192900

Genes (19): Misin11G239600, Misin02G094200, Misin02G436400, Misin08G281500, Misin02G200800, Misin01G108900, Misin01G208600, Misin01G431200, Misin17G125800, Misin03G074400, Misin07G491000, MisinT090500, MisinT090400, MisinT286100, Misin04G382000, Misin04G382100, Misin19G277900, Misin09G211200, Misin07G192900

Identifier: PWY-6964
Synonyms: GS/GOGAT pathway
Pathway class: Ammonia Assimilation
Part of: superpathway of ammonia assimilation (plants)
Evidence in the reference record: computational

Summary (from the reference record of this pathway):
The primary nitrogen assimilation routes in photosynthetic eukaryotes and prokaryotes are nitrogen fixation, nitrate assimilation, and ammonia assimilation. Ammonia is liberated by photorespiration, protein and amino acid metabolism, and the breakdown of nitrogen transport compounds. The rate of ammonia generation during photorespiration is about 10 times the rate of nitrate assimilation. The ammonia released from photorespiration is immediately re-assimilated via the ammonia assimilation cycle. The net result of this cycle is the conversion of one molecule of ammonia to one molecule of glutamate at the expense of one ATP molecule. The pathway includes two steps catalyzed by glutamine synthetase (GS) and glutamate synthase (also known as glutamine oxoglutarate aminotansferase or GOGAT), and thus is often referred to as the GS/GOGAT pathway. Two types of GOGAT are known in photosynthetic organisms - NADH-dependent, and ferredoxin-dependent. NADH-GOGAT is found in the nucleus of vascular plants, fungi, and diatoms (see ammonia assimilation cycle I). The ferredoxin-dependent enzyme is only found in Cyanobacteria and photosynthetic eukaryotes (this pathway). An NADPH-dependent version of GOGAT is found in non-photosynthetic bacteria and archaea (see ammonia assimilation cycle III).
